A KEGG organism pathway
Organism: Brucella pseudogrignonensis (Prokaryotes > Bacteria > Alphaproteobacteria > Brucella)
Genes are placed on KEGG's reference pathway by orthology. The organism may not use every step.

Reaction sequence 1 (genes listed for only part of it):
1) D-Erythrose 4-phosphate <=> 4-Phospho-D-erythronate. Reaction R01825. No gene is listed for this step.
2) 4-Phospho-D-erythronate <=> 2-Oxo-3-hydroxy-4-phosphobutanoate. Reaction R04210. No gene is listed for this step.
3) 2-Oxo-3-hydroxy-4-phosphobutanoate <=> O-Phospho-4-hydroxy-L-threonine. O-Phospho-4-hydroxy-L-threonine + 2-Oxoglutarate <=> 2-Oxo-3-hydroxy-4-phosphobutanoate + L-Glutamate (R05085, EC 2.6.1.52). Catalysed by phosphoserine aminotransferase: A8A54_08625.
4) O-Phospho-4-hydroxy-L-threonine => 2-Amino-3-oxo-4-phosphonooxybutyrate. O-Phospho-4-hydroxy-L-threonine + NAD+ <=> 2-Amino-3-oxo-4-phosphonooxybutyrate + NADH + H+ (R05681, EC 1.1.1.262). Catalysed by 4-hydroxythreonine-4-phosphate dehydrogenase: A8A54_02990.
5) 2-Amino-3-oxo-4-phosphonooxybutyrate => 3-Amino-2-oxopropyl phosphate. 2-Amino-3-oxo-4-phosphonooxybutyrate <=> 3-Amino-2-oxopropyl phosphate + CO2 (R07406, EC 1.1.1.262). Catalysed by 4-hydroxythreonine-4-phosphate dehydrogenase: A8A54_02990.
6) 3-Amino-2-oxopropyl phosphate => Pyridoxine phosphate. 3-Amino-2-oxopropyl phosphate + 1-Deoxy-D-xylulose 5-phosphate <=> Pyridoxine phosphate + Orthophosphate + 2 H2O (R05838, EC 2.6.99.2). Catalysed by pyridoxine 5-phosphate synthase: A8A54_06440.
7) Pyridoxine phosphate => Pyridoxal phosphate. Pyridoxine phosphate + Oxygen <=> Hydrogen peroxide + Pyridoxal phosphate (R00278, EC 1.4.3.5). Catalysed by pyridoxamine 5'-phosphate oxidase: A8A54_01875.

Further reactions:
  O-Phospho-4-hydroxy-L-threonine => 4-Hydroxy-L-threonine. O-Phospho-4-hydroxy-L-threonine + H2O <=> 4-Hydroxy-L-threonine + Orthophosphate (R05086, EC 4.2.3.1). Catalysed by threonine synthase: A8A54_02260.
  Pyridoxine <=> Pyridoxal. Pyridoxine + NADP+ <=> Pyridoxal + NADPH + H+ (R01708, EC 1.1.1.65). Catalysed by pyridoxine 4-dehydrogenase: A8A54_22285.
  Pyridoxal => Pyridoxal phosphate. ATP + Pyridoxal <=> ADP + Pyridoxal phosphate (R00174, EC 2.7.1.35). Catalysed by pyridoxine kinase: A8A54_09310.
  Pyridoxine <=> Pyridoxal. Pyridoxine + Oxygen <=> Pyridoxal + Hydrogen peroxide (R01711, EC 1.4.3.5). Catalysed by pyridoxamine 5'-phosphate oxidase: A8A54_01875.
  Pyridoxine => Pyridoxine phosphate. ATP + Pyridoxine <=> ADP + Pyridoxine phosphate (R01909, EC 2.7.1.35). Catalysed by pyridoxine kinase: A8A54_09310.
  Pyridoxamine phosphate => Pyridoxal phosphate. Pyridoxamine phosphate + H2O + Oxygen <=> Pyridoxal phosphate + Ammonia + Hydrogen peroxide (R00277, EC 1.4.3.5). Catalysed by pyridoxamine 5'-phosphate oxidase: A8A54_01875.
  Pyridoxamine <=> Pyridoxal. Pyridoxamine + H2O + Oxygen <=> Pyridoxal + Ammonia + Hydrogen peroxide (R01710, EC 1.4.3.5). Catalysed by pyridoxamine 5'-phosphate oxidase: A8A54_01875.
  Pyridoxamine => Pyridoxamine phosphate. ATP + Pyridoxamine <=> ADP + Pyridoxamine phosphate (R02493, EC 2.7.1.35). Catalysed by pyridoxine kinase: A8A54_09310.

Compounds on the reference map, across all species:
Pyridoxal phosphate; L-Glutamine; D-Ribose 5-phosphate; D-Glyceraldehyde 3-phosphate; Succinate semialdehyde; Pyridoxal; Glycolaldehyde; D-Erythrose 4-phosphate; Pyridoxine; Pyridoxamine; Pyridoxine phosphate; Pyridoxamine phosphate; 4-Pyridoxate; 4-Pyridoxolactone; 2-(Acetamidomethylene)succinate; 3-Hydroxy-2-methylpyridine-5-carboxylate; 4-Phospho-D-erythronate; 2-(Hydroxymethyl)-4-oxobutanoate; 3-Hydroxy-2-methylpyridine-4,5-dicarboxylate; 2-(Hydroxymethyl)-3-(acetamidomethylene)succinate; 3-Hydroxy-4-hydroxymethyl-2-methylpyridine-5-carboxylate; 2-Methyl-3-hydroxy-5-formylpyridine-4-carboxylate; Isopyridoxal; 5-Pyridoxolactone; 2-Oxo-3-hydroxy-4-phosphobutanoate; O-Phospho-4-hydroxy-L-threonine; 4-Hydroxy-L-threonine; 2-Amino-3-oxo-4-phosphonooxybutyrate; 3-Amino-2-oxopropyl phosphate

The pathway described above: Vitamin B6 metabolism - Brucella pseudogrignonensis
KEGG pathway ops00750
Class: Metabolism > Metabolism of cofactors and vitamins

Related pathways:
  Glycolysis / Gluconeogenesis; Pentose phosphate pathway; Glyoxylate and dicarboxylate metabolism; Butanoate metabolism; Thiamine metabolism
